Organism: Phyllobacterium phragmitis. Proteins placed by automatic annotation (unreviewed entries).

Sub-pathway: GDP-L-fucose from GDP-alpha-D-mannose
Step 2 of 2: GDP-L-fucose synthase (EC 1.1.1.271). Genes: fcl (C5748_20240, A0A2S9IMD7)
  GDP-beta-L-fucose + NADP(+) = GDP-4-dehydro-alpha-D-rhamnose + NADPH + H(+) [RHEA:18885]

Pathway: GDP-L-fucose biosynthesis via de novo pathway (nucleotide-sugar biosynthesis) in Phyllobacterium phragmitis.
